Glyoxylate and dicarboxylate metabolism - Woeseia oceani
KEGG pathway woc00630
Organism: Woeseia oceani (Prokaryotes > Bacteria > other Gammaproteobacteria > Woeseia)
Derived from the reference map by orthology, which does not show that the pathway is active here.
Class: Metabolism > Carbohydrate metabolism

Glyoxylate cycle (module M00012, complete in this genome):
(1) Acetyl-CoA + Oxaloacetate <=> Citrate. Citrate + CoA <=> Acetyl-CoA + H2O + Oxaloacetate (R00351, EC 2.3.3.1). Catalysed by citrate synthase: BA177_17925.
(2) Citrate <=> cis-Aconitate. Citrate <=> cis-Aconitate + H2O (R01325, EC 4.2.1.3). Catalysed by aconitate hydratase: BA177_08890.
(3) cis-Aconitate <=> Isocitrate. Isocitrate <=> cis-Aconitate + H2O (R01900, EC 4.2.1.3). Catalysed by aconitate hydratase: BA177_08890.
(4) Isocitrate => Glyoxylate. Isocitrate <=> Succinate + Glyoxylate (R00479, EC 4.1.3.1). Catalysed by isocitrate/methylisocitrate lyase: BA177_11880.
(5) Acetyl-CoA + Glyoxylate <=> (S)-Malate. (S)-Malate + CoA <=> Acetyl-CoA + H2O + Glyoxylate (R00472, EC 2.3.3.9). Catalysed by malate synthase: BA177_08980, BA177_12260.
(6) (S)-Malate <=> Oxaloacetate. (S)-Malate + NAD+ <=> Oxaloacetate + NADH + H+ (R00342, EC 1.1.1.37). Catalysed by malate dehydrogenase: BA177_02310.

Further reactions:
* Acetyl-CoA => Acetoacetyl-CoA. 2 Acetyl-CoA <=> CoA + Acetoacetyl-CoA (R00238, EC 2.3.1.9). Catalysed by acetyl-CoA C-acetyltransferase: BA177_11760, BA177_05865, BA177_12140, BA177_00605.
* (2S)-Ethylmalonyl-CoA <=> (2R)-Ethylmalonyl-CoA (R09979, EC 5.1.99.1). Catalysed by methylmalonyl-CoA/ethylmalonyl-CoA epimerase: BA177_06905.
* (S)-Methylmalonyl-CoA => (R)-Methylmalonyl-CoA. (R)-Methylmalonyl-CoA <=> (S)-Methylmalonyl-CoA (R02765, EC 5.1.99.1). Catalysed by methylmalonyl-CoA/ethylmalonyl-CoA epimerase: BA177_06905.
* Glycolate + Oxygen <=> Glyoxylate + Hydrogen peroxide (R00475, EC 1.1.3.15). Catalysed by glycolate dehydrogenase FAD-linked subunit: BA177_03870; glycolate dehydrogenase FAD-binding subunit: BA177_03875; glycolate dehydrogenase iron-sulfur subunit: BA177_03880.
* Glycine => L-Serine. 5,10-Methylenetetrahydrofolate + Glycine + H2O <=> Tetrahydrofolate + L-Serine (R00945, EC 2.1.2.1). Catalysed by glycine hydroxymethyltransferase: glyA (BA177_06305).
* Hydroxypyruvate => D-Glycerate. D-Glycerate + NAD+ <=> Hydroxypyruvate + NADH + H+ (R01388, EC 1.1.1.29). Catalysed by glycerate dehydrogenase: BA177_17830.
* Glycine => Ammonia. Glycine + Tetrahydrofolate + NAD+ <=> 5,10-Methylenetetrahydrofolate + Ammonia + CO2 + NADH + H+ (R01221, EC 1.4.1.27). Catalysed by glycine cleavage system P protein (glycine dehydrogenase) subunit 1: BA177_12770; glycine cleavage system P protein (glycine dehydrogenase) subunit 2: BA177_12760; dihydrolipoyl dehydrogenase: BA177_08765, BA177_11205; glycine cleavage system T protein (aminomethyltransferase): BA177_02055, gcvT (BA177_12780); glycine cleavage system H protein: BA177_12775.
* Formate <=> CO2. Formate + NAD+ <=> H+ + CO2 + NADH (R00519, EC 1.17.1.9). Catalysed by formate dehydrogenase major subunit: BA177_17220; formate dehydrogenase iron-sulfur subunit: BA177_17215; formate dehydrogenase subunit gamma: BA177_17210, BA177_03585.
* Glycolate => Glyoxylate. Glycolate + Acceptor <=> Glyoxylate + Reduced acceptor (R00476, EC 1.1.99.14). Catalysed by glycolate dehydrogenase FAD-linked subunit: BA177_03870; glycolate dehydrogenase FAD-binding subunit: BA177_03875; glycolate dehydrogenase iron-sulfur subunit: BA177_03880.
* Glycolate <=> Glyoxylate. Glycolate + NAD+ <=> Glyoxylate + NADH + H+ (R00717, EC 1.1.1.29). Catalysed by glycerate dehydrogenase: BA177_17830.
* L-Glutamate => L-Glutamine. ATP + L-Glutamate + Ammonia <=> ADP + Orthophosphate + L-Glutamine (R00253, EC 6.3.1.2). Catalysed by glutamine synthetase: BA177_04640, BA177_18195, BA177_05630, BA177_05660, BA177_01670, BA177_07180.
* D-Glycerate => 2-Phospho-D-glycerate. D-Glycerate + ATP <=> 2-Phospho-D-glycerate + ADP (R08572, EC 2.7.1.165). Catalysed by glycerate 2-kinase: BA177_16640.
* Acetate => Acetyl-CoA. ATP + Acetate + CoA <=> AMP + Diphosphate + Acetyl-CoA (R00235, EC 6.2.1.1). Catalysed by acetyl-CoA synthetase: BA177_06265.
* 4-Hydroxy-2-oxoglutarate <=> Pyruvate + Glyoxylate (R00470, EC 4.1.3.42). Catalysed by 2-dehydro-3-deoxyphosphogluconate aldolase / (4S)-4-hydroxy-2-oxoglutarate aldolase: BA177_01740.
* N-Formylderivatives => Formate. N-Formyl-L-glutamate + H2O <=> Formate + L-Glutamate (R00525, EC 3.5.1.68). Catalysed by N-formylglutamate deformylase: BA177_15230.
* N-Formylderivatives => Formate. 10-Formyltetrahydrofolate + H2O <=> Formate + Tetrahydrofolate (R00944, EC 3.5.1.10). Catalysed by formyltetrahydrofolate deformylase: BA177_11490.

Modules complete in this genome:
* Glyoxylate cycle (M00012)
* Glycine cleavage system (M00621)
